A KEGG organism pathway
Organism: Pistacia vera (pistachio) (Eukaryotes > Plants > Eudicots > Sumac family)
Genes are placed on KEGG's reference pathway by orthology. The organism may not use every step.

Genes
  116125531: 18S ribosomal RNA [K01979]
  116107015: 28S ribosomal RNA [K01982]
  116120940: 28S ribosomal RNA [K01982]
  116109078: 5S ribosomal RNA [K01981]
  116109083: 5S ribosomal RNA [K01981]
  116115514: 5S ribosomal RNA [K01981]
  116115515: 5S ribosomal RNA [K01981]
  116115516: 5S ribosomal RNA [K01981]
  116115517: 5S ribosomal RNA [K01981]
  116115518: 5S ribosomal RNA [K01981]
  116115520: 5S ribosomal RNA [K01981]
  116115521: 5S ribosomal RNA [K01981]
  116135770: 5S ribosomal RNA [K01981]
  116140717: 5S ribosomal RNA [K01981]
  116140720: 5S ribosomal RNA [K01981]
  116140721: 5S ribosomal RNA [K01981]
  116107013: 5.8S ribosomal RNA [K01986]
  116120064: 5.8S ribosomal RNA [K01986]
  116120938: 5.8S ribosomal RNA [K01986]
  116121123: 5.8S ribosomal RNA [K01986]
  116121125: 5.8S ribosomal RNA [K01986]
  116125528: 5.8S ribosomal RNA [K01986]
  116137406: 5.8S ribosomal RNA [K01986]
  rrn16 (33127501): 16S ribosomal RNA [K26195]
  rrn16 (33127586): 16S ribosomal RNA [K26195]
  rrn23 (33127505): 23S ribosomal RNA [K26196]
  rrn23 (33127560): 23S ribosomal RNA [K26196]
  rrn5 (33127559): 5S ribosomal RNA [K28351]
  rrn5 (33127579): 5S ribosomal RNA [K28351]
  rrn4.5 (33127475): 4.5S ribosomal RNA [K01984]
  rrn4.5 (33127550): 4.5S ribosomal RNA [K01984]
  116138885: 40S ribosomal protein Sa-2-like [K02998]
  116138910: 40S ribosomal protein Sa-2-like [K02998]
  116129355: 40S ribosomal protein S2-4-like isoform X1 [K02981]
  116126348: 40S ribosomal protein S3-3-like [K02985]
  116128943: 40S ribosomal protein S3-3 [K02985]
  116146772: 40S ribosomal protein S3-3-like [K02985]
  116136512: 40S ribosomal protein S3a-like [K02984]
  116136513: 40S ribosomal protein S3a [K02984]
  116136514: 40S ribosomal protein S3a-like [K02984]
  116144026: 40S ribosomal protein S3a-like [K02984]
  116130233: 40S ribosomal protein S4-3 isoform X1 [K02987]
  116138985: 40S ribosomal protein S4-3 [K02987]
  116143591: 40S ribosomal protein S4-3 [K02987]
  116110633: uncharacterized protein LOC116110633 [K02989]
  116110650: 40S ribosomal protein S5-like [K02989]
  116123803: 40S ribosomal protein S5-like [K02989]
  116123815: 40S ribosomal protein S5 [K02989]
  116141089: 40S ribosomal protein S5-like [K02989]
  116119483: 40S ribosomal protein S6-like [K02991]
  116130933: 40S ribosomal protein S6 [K02991]
  116134859: 40S ribosomal protein S6 [K02991]
  116117446: 40S ribosomal protein S7 [K02993]
  116136325: 40S ribosomal protein S7 [K02993]
  116138677: 40S ribosomal protein S7 isoform X1 [K02993]
  116107748: 40S ribosomal protein S8 [K02995]
  116144262: 40S ribosomal protein S8-like isoform X1 [K02995]
  116127474: 40S ribosomal protein S9-2-like [K02997]
  116139529: 40S ribosomal protein S9-2-like [K02997]
  116143299: 40S ribosomal protein S9-2 [K02997]
  116146009: 40S ribosomal protein S9-2-like [K02997]
  116124356: 40S ribosomal protein S10-1-like [K02947]
  116127953: 40S ribosomal protein S10-1-like [K02947]
  116135869: 40S ribosomal protein S11-like [K02949]
  116138039: 40S ribosomal protein S11 [K02949]
  116132537: 40S ribosomal protein S12-like [K02951]
  116110970: 40S ribosomal protein S13 [K02953]
  116126045: 40S ribosomal protein S13 [K02953]
  116128158: 40S ribosomal protein S13-like [K02953]
  116114756: 40S ribosomal protein S14-3-like [K02955]
  116116411: 40S ribosomal protein S14-3 [K02955]
  116122841: 40S ribosomal protein S14-3 [K02955]
  116114493: 40S ribosomal protein S15-like [K02958]
  116145593: 40S ribosomal protein S15-4 [K02958]
  116105248: 40S ribosomal protein S15a-1 [K02957]
  116110323: 40S ribosomal protein S15a-5 [K02957]
  116116095: 40S ribosomal protein S15a-5 [K02957]
  116126673: 40S ribosomal protein S15a-1 [K02957]
  116128820: 40S ribosomal protein S15a-1 [K02957]
  116134438: 40S ribosomal protein S15a-1-like [K02957]
  116114691: 40S ribosomal protein S16-like [K02960]
  116132269: 40S ribosomal protein S16-like [K02960]
  116135045: 40S ribosomal protein S16 [K02960]
  116142738: 40S ribosomal protein S16 [K02960]
  116105723: 40S ribosomal protein S17-3 [K02962]
  116120106: 40S ribosomal protein S17-4-like [K02962]
  116146937: 40S ribosomal protein S17-4-like [K02962]
  116109487: 40S ribosomal protein S18-like [K02964]
  116111037: 40S ribosomal protein S18-like [K02964]
  116116298: 40S ribosomal protein S18-like [K02964]
  116119693: 40S ribosomal protein S18 [K02964]
  116115635: 40S ribosomal protein S19-3 [K02966]
  116117074: 40S ribosomal protein S19-2 [K02966]
  116141197: 40S ribosomal protein S19-2 [K02966]
  116112228: 40S ribosomal protein S20-2 [K02969]
  116124290: 40S ribosomal protein S20-2 [K02969]
  116127949: 40S ribosomal protein S21-2-like [K02971]
  116131415: 40S ribosomal protein S21 [K02971]
  116131443: 40S ribosomal protein S21 [K02971]
  116120012: 40S ribosomal protein S23 [K02973]
  116120021: 40S ribosomal protein S23 [K02973]
  116129450: 40S ribosomal protein S23 isoform X1 [K02973]
  116138296: 40S ribosomal protein S23-like [K02973]
  116139204: 40S ribosomal protein S23 [K02973]
  116111039: 40S ribosomal protein S24-1-like [K02974]
  116119679: 40S ribosomal protein S24-1-like [K02974]
  116133712: 40S ribosomal protein S24-1 [K02974]
  116133809: 40S ribosomal protein S24-1 [K02974]
  116116264: 40S ribosomal protein S25-like [K02975]
  116124474: 40S ribosomal protein S25-like [K02975]
  116129566: 40S ribosomal protein S25 [K02975]
  116141396: 40S ribosomal protein S25-4-like [K02975]
  116129739: 40S ribosomal protein S26-3 [K02976]
  116123241: 40S ribosomal protein S27-2-like [K02978]
  116135107: 40S ribosomal protein S27-2 [K02978]
  116135148: 40S ribosomal protein S27-2 [K02978]
  116112956: ubiquitin-40S ribosomal protein S27a [K02977]
  116135480: ubiquitin-40S ribosomal protein S27a [K02977]
  116123804: 40S ribosomal protein S28 [K02979]
  116129033: 40S ribosomal protein S29 [K02980]
  116132547: 40S ribosomal protein S29-like [K02980]
  116132744: 40S ribosomal protein S29 [K02980]
  116110142: 40S ribosomal protein S30 [K02983]
  116116102: 40S ribosomal protein S30 [K02983]
  116127160: 40S ribosomal protein S30 [K02983]
  116127548: guanine nucleotide-binding protein subunit beta-like protein [K14753]
  116140488: guanine nucleotide-binding protein subunit beta-like protein [K14753]
  116108957: LOW QUALITY PROTEIN: uncharacterized protein LOC116108957 [K02945]
  116110887: 30S ribosomal protein S1, chloroplastic-like [K02945]
  116110901: 30S ribosomal protein S1, chloroplastic [K02945]
  rps2 (33127507): ribosomal protein S2 [K02967]
  rps3 (33127528): ribosomal protein S3 [K02982]
  rps4 (33127566): ribosomal protein S4 [K02986]
  116118525: uncharacterized protein LOC116118525 [K02988]
  116106551: 30S ribosomal protein S6 alpha, chloroplastic [K02990]
  116122147: uncharacterized protein LOC116122147 [K02990]
  116126524: uncharacterized protein LOC116126524 [K02992]
  rps7 (33127480): ribosomal protein S7 [K02992]
  rps7 (33127592): ribosomal protein S7 [K02992]
  rps8 (33127555): ribosomal protein S8 [K02994]
  116110661: 30S ribosomal protein S9, chloroplastic [K02996]
  116134137: 30S ribosomal protein S9, mitochondrial-like [K02996]
  116134139: 30S ribosomal protein S9, mitochondrial-like [K02996]
  116117061: 30S ribosomal protein S10, chloroplastic [K02946]
  rps11 (33127502): ribosomal protein S11 [K02948]
  116120441: uncharacterized protein LOC116120441 [K02950]
  116109332: small ribosomal subunit protein S13, mitochondrial [K02952]
  116146799: uncharacterized protein LOC116146799 [K02954]
  rps14 (33127574): ribosomal protein S14 [K02954]
  rps15 (33127495): ribosomal protein S15 [K02956]
  116133900: 30S ribosomal protein S16-2, chloroplastic/mitochondrial-like [K02959]
  116133915: 30S ribosomal protein S16-2, chloroplastic/mitochondrial-like [K02959]
  rps16 (33127596): ribosomal protein S16 [K02959]
  116124579: uncharacterized protein LOC116124579 [K02961]
  116136211: 30S ribosomal protein S17, chloroplastic [K02961]
  rps18 (33127541): ribosomal protein S18 [K02963]
  rps19 (33127518): ribosomal protein S19 [K02965]
  116124931: 30S ribosomal protein S20, chloroplastic [K02968]
  116125054: 30S ribosomal protein S20, chloroplastic-like [K02968]
  116143537: uncharacterized protein LOC116143537 [K02970]
  116107581: uncharacterized protein LOC116107581 [K17402]
  116131712: uncharacterized protein LOC116131712 [K17402]
  116142751: uncharacterized protein LOC116142751 [K17402]
  116114489: uncharacterized protein LOC116114489 [K17408]
  116130832: uncharacterized protein LOC116130832 [K17408]
  116105973: uncharacterized protein LOC116105973 [K17411]
  116117728: 28S ribosomal protein S33, mitochondrial-like [K17411]
  116109999: uncharacterized protein LOC116109999 [K17413]
  116110001: uncharacterized protein LOC116110001 [K17413]
  116124839: uncharacterized protein LOC116124839 [K27351]
  116113936: 30S ribosomal protein 2, chloroplastic isoform X1 [K28431]
  116107523: 30S ribosomal protein 3-1, chloroplastic [K19032]
  116113866: 30S ribosomal protein 3, chloroplastic-like [K19032]
  116121088: 30S ribosomal protein 3-1, chloroplastic-like [K19032]
  116133768: 30S ribosomal protein S31, chloroplastic [K19033]
  116143807: 30S ribosomal protein S31, mitochondrial [K19033]
  116143809: 30S ribosomal protein S31, mitochondrial-like [K19033]
  116116440: 60S ribosomal protein L3 [K02925]
  116133392: 60S ribosomal protein L3-2 [K02925]
  116107840: 60S ribosomal protein L4 [K02930]
  116131192: 60S ribosomal protein L5-like [K02932]
  116131256: 60S ribosomal protein L5-like [K02932]
  116131806: 60S ribosomal protein L5 [K02932]
  116113922: 60S ribosomal protein L6 [K02934]
  116117565: 60S ribosomal protein L6-like [K02934]
  116116000: LOW QUALITY PROTEIN: 60S ribosomal protein L7-2-like [K02937]
  116116001: 60S ribosomal protein L7-2-like [K02937]
  116124792: 60S ribosomal protein L7-1 [K02937]
  116105424: 60S ribosomal protein L7a-1 [K02936]
  116129900: 60S ribosomal protein L7a-1-like [K02936]
  116116700: 60S ribosomal protein L8-3 [K02938]
  116123224: 60S ribosomal protein L8 [K02938]
  116120268: 60S ribosomal protein L9 [K02940]
  116105818: 60S ribosomal protein L10-like [K02866]
  116137370: 60S ribosomal protein L10 [K02866]
  116124404: 60S ribosomal protein L10a-3-like [K02865]
  116124481: 60S ribosomal protein L10a-3 [K02865]
  116141233: 60S ribosomal protein L10a-3 [K02865]
  116111627: 60S ribosomal protein L11 [K02868]
  116111628: 60S ribosomal protein L11 [K02868]
  116113375: 60S ribosomal protein L11-like [K02868]
  116123867: 60S ribosomal protein L11-like isoform X1 [K02868]
  116105022: 60S ribosomal protein L12 [K02870]
  116119751: 60S ribosomal protein L12 [K02870]
  116143128: 60S ribosomal protein L12 [K02870]
  116119911: 60S ribosomal protein L13-1-like [K02873]
  116123908: 60S ribosomal protein L13-1-like [K02873]
  116146630: 60S ribosomal protein L13-1 [K02873]
  116108980: 60S ribosomal protein L13a-4 [K02872]
  116108982: 60S ribosomal protein L13a-4 [K02872]
  116144220: 60S ribosomal protein L13a-4-like [K02872]
  116106497: 60S ribosomal protein L14-1-like [K02875]
  116124430: 60S ribosomal protein L14-1-like [K02875]
  116135904: 60S ribosomal protein L14-1 [K02875]
  116143156: 60S ribosomal protein L14-1-like [K02875]
  116115332: 60S ribosomal protein L15-like [K02877]
  116120808: 60S ribosomal protein L15-like isoform X1 [K02877]
  116124077: 60S ribosomal protein L15 isoform X1 [K02877]
  116108297: 60S ribosomal protein L17-2 [K02880]
  116120735: 60S ribosomal protein L17-2-like [K02880]
  116120736: 60S ribosomal protein L17-2-like [K02880]
  116126423: 60S ribosomal protein L17-2 [K02880]
  116110370: 60S ribosomal protein L18-2-like [K02883]
  116114439: 60S ribosomal protein L18-2 [K02883]
  116119842: 60S ribosomal protein L18-2 [K02883]
  116114754: 60S ribosomal protein L18a-like [K02882]
  116114755: 60S ribosomal protein L18a-like protein [K02882]
  116139010: 60S ribosomal protein L18a-2 [K02882]
  116140572: 60S ribosomal protein L18a-like protein [K02882]
  116135575: 60S ribosomal protein L19-1 [K02885]
  116140478: 60S ribosomal protein L19-2-like [K02885]
  116146704: 60S ribosomal protein L19-3 [K02885]
  116146715: 60S ribosomal protein L19-3 [K02885]
  116114096: 60S ribosomal protein L21-1-like [K02889]
  116127640: 60S ribosomal protein L21-1 [K02889]
  116119854: 60S ribosomal protein L22-2 [K02891]
  116127412: 60S ribosomal protein L23 [K02894]
  116140015: 60S ribosomal protein L23 [K02894]
  116140016: 60S ribosomal protein L23 [K02894]
  116105236: 60S ribosomal protein L23A [K02893]
  116115620: 60S ribosomal protein L23a [K02893]
  116109673: 60S ribosomal protein L24 [K02896]
  116122751: 60S ribosomal protein L24-like [K02896]
  116127963: 60S ribosomal protein L24-like [K02896]
  116129310: probable ribosome biogenesis protein RLP24 [K02896]
  116115729: 60S ribosomal protein L26-1 [K02898]
  116120165: 60S ribosomal protein L26-1 [K02898]
  116134852: 60S ribosomal protein L26-1-like [K02898]
  116112167: 60S ribosomal protein L27 [K02901]
  116114405: 60S ribosomal protein L27 [K02901]
  116110672: 60S ribosomal protein L27a-3 [K02900]
  116112854: 60S ribosomal protein L27a-3-like [K02900]
  116118568: 60S ribosomal protein L27a-3 [K02900]
  116119615: 60S ribosomal protein L27a-3-like [K02900]
  116115836: 60S ribosomal protein L28-2-like [K02903]
  116127243: 60S ribosomal protein L28-1-like [K02903]
  116122779: 60S ribosomal protein L29-1-like [K02905]
  116115027: 60S ribosomal protein L30-like [K02908]
  116118742: 60S ribosomal protein L30-like [K02908]
  116119049: putative 60S ribosomal protein L30-1 isoform X1 [K02908]
  116122675: 60S ribosomal protein L30-like [K02908]
  116127390: 60S ribosomal protein L30-like [K02908]
  116127392: 60S ribosomal protein L30-like [K02908]
  116132376: 60S ribosomal protein L30 [K02908]
  116135304: 60S ribosomal protein L30-like [K02908]
  116139767: 60S ribosomal protein L30-like [K02908]
  116141615: 60S ribosomal protein L30-like [K02908]
  116116077: 60S ribosomal protein L31 [K02910]
  116116185: 60S ribosomal protein L31-like [K02910]
  116113653: 60S ribosomal protein L32-1 [K02912]
  116113658: 60S ribosomal protein L32-1 [K02912]
  116143227: 60S ribosomal protein L32-1-like [K02912]
  116112080: 60S ribosomal protein L34-like [K02915]
  116132844: 60S ribosomal protein L34-like [K02915]
  116136724: 60S ribosomal protein L34 [K02915]
  116105253: 60S ribosomal protein L35-like [K02918]
  116105283: 60S ribosomal protein L35-like [K02918]
  116112259: 60S ribosomal protein L35 [K02918]
  116107592: 60S ribosomal protein L35a-1-like [K02917]
  116114256: 60S ribosomal protein L35a-1 [K02917]
  116121922: 60S ribosomal protein L35a-1-like [K02917]
  116122071: 60S ribosomal protein L36-2-like [K02920]
  116139559: 60S ribosomal protein L36-3-like [K02920]
  116142672: 60S ribosomal protein L36-3-like [K02920]
  116110676: 60S ribosomal protein L37-3 [K02922]
  116124476: 60S ribosomal protein L37-3-like [K02922]
  116124491: 60S ribosomal protein L37-3-like [K02922]
  116117627: 60S ribosomal protein L37a isoform X1 [K02921]
  116136009: 60S ribosomal protein L37a [K02921]
  116107209: 60S ribosomal protein L38-like [K02923]
  116132026: 60S ribosomal protein L38 [K02923]
  116137888: 60S ribosomal protein L38-like [K02923]
  116114838: 60S ribosomal protein L39 [K02924]
  116133146: 60S ribosomal protein L39 [K02924]
  116138119: 60S ribosomal protein L39 [K02924]
  116138921: 60S ribosomal protein L39 [K02924]
  116116537: ubiquitin-60S ribosomal protein L40 [K02927]
  116116539: ubiquitin-60S ribosomal protein L40 [K02927]
  116122849: ubiquitin-60S ribosomal protein L40 isoform X1 [K02927]
  116129041: 60S ribosomal protein L44 [K02929]
  116130867: 60S ribosomal protein L44 [K02929]
  116111712: 60S acidic ribosomal protein P0-like [K02941]
  116111714: 60S acidic ribosomal protein P0 [K02941]
  116106958: 60S acidic ribosomal protein P1-like [K02942]
  116109020: 60S acidic ribosomal protein P1-like [K02942]
  116129414: 60S acidic ribosomal protein P1-like [K02942]
  116130103: 60S acidic ribosomal protein P1-like [K02942]
  116142439: 60S acidic ribosomal protein P1-like [K02942]
  116107498: 60S acidic ribosomal protein P2-1-like [K02943]
  116129032: 60S acidic ribosomal protein P2-4 [K02943]
  116121081: 60S acidic ribosomal protein P3-like [K28397]
  116130605: 60S acidic ribosomal protein P3-like [K28397]
  116122977: 50S ribosomal protein L1, chloroplastic [K02863]
  rpl2 (33127533): ribosomal protein L2 [K02886]
  rpl2 (33127540): ribosomal protein L2 [K02886]
  116134575: 50S ribosomal protein L3, chloroplastic [K02906]
  116144496: 50S ribosomal protein L3-2, mitochondrial [K02906]
  116120500: uncharacterized protein LOC116120500 [K02926]
  116141240: 50S ribosomal protein L4, chloroplastic [K02926]
  116112842: 50S ribosomal protein L5, chloroplastic-like [K02931]
  116134265: 50S ribosomal protein L5, chloroplastic [K02931]
  116107695: uncharacterized protein LOC116107695 [K02933]
  116113138: uncharacterized protein LOC116113138 [K02933]
  116137021: 50S ribosomal protein L6, chloroplastic isoform X1 [K02933]
  116114885: uncharacterized protein LOC116114885 [K02939]
  116114905: uncharacterized protein LOC116114905 [K02939]
  116117028: 50S ribosomal protein L9, chloroplastic [K02939]
  116124212: 50S ribosomal protein L10, chloroplastic [K02864]
  116116121: 50S ribosomal protein L11, chloroplastic-like [K02867]
  116117180: 50S ribosomal protein L11, chloroplastic-like [K02867]
  116127709: 54S ribosomal protein L19, mitochondrial [K02867]
  116141926: 54S ribosomal protein L19, mitochondrial-like [K02867]
  116118951: uncharacterized protein LOC116118951 [K02935]
  116118952: uncharacterized protein LOC116118952 [K02935]
  116122995: 50S ribosomal protein L12, chloroplastic-like [K02935]
  116131444: uncharacterized protein LOC116131444 [K02935]
  116135565: uncharacterized protein LOC116135565 [K02935]
  116137087: uncharacterized protein LOC116137087 [K02935]
  116124473: 50S ribosomal protein L13, chloroplastic [K02871]
  116140683: uncharacterized protein LOC116140683 [K02871]
  116140839: uncharacterized protein LOC116140839 [K02871]
  116146666: 50S ribosomal protein HLP, mitochondrial isoform X1 [K02874]
  rpl14 (33127524): ribosomal protein L14 [K02874]
  116114254: 50S ribosomal protein L15, chloroplastic [K02876]
  116144899: 54S ribosomal protein L10, mitochondrial [K02876]
  rpl16 (33127526): ribosomal protein L16 [K02878]
  116120178: 50S ribosomal protein L17, chloroplastic-like [K02879]
  116120181: 50S ribosomal protein L17, chloroplastic-like [K02879]
  116126200: uncharacterized protein LOC116126200 [K02879]
  116108456: uncharacterized protein LOC116108456 [K02881]
  116114103: 50S ribosomal protein L18, chloroplastic-like [K02881]
  116119695: uncharacterized protein LOC116119695 [K02881]
  116144490: 50S ribosomal protein L18, chloroplastic [K02881]
  116113056: 50S ribosomal protein L19-1, chloroplastic-like [K02884]
  116119022: 50S ribosomal protein L19, chloroplastic-like [K02884]
  116136884: 50S ribosomal protein L19-1, chloroplastic-like isoform X1 [K02884]
  116112747: uncharacterized protein LOC116112747 [K02887]
  rpl20 (33127530): ribosomal protein L20 [K02887]
  116106470: 50S ribosomal protein L21, mitochondrial [K02888]
  116144827: 50S ribosomal protein L21, chloroplastic [K02888]
  116138284: uncharacterized protein LOC116138284 [K02890]
  rpl22 (33127512): ribosomal protein L22 [K02890]
  116143766: uncharacterized protein LOC116143766 [K02892]
  116144259: uncharacterized protein LOC116144259 [K02892]
  116144294: uncharacterized protein LOC116144294 [K02892]
  rpl23 (33127492): ribosomal protein L23 [K02892]
  rpl23 (33127576): ribosomal protein L23 [K02892]
  116111031: uncharacterized protein LOC116111031 [K02895]
  116121673: 50S ribosomal protein L24, chloroplastic [K02895]
  116131276: uncharacterized protein LOC116131276 [K02897]
  116134086: uncharacterized protein LOC116134086 [K02897]
  116118040: 50S ribosomal protein L27, chloroplastic-like [K02899]
  116119425: uncharacterized protein LOC116119425 [K02899]
  116145503: 50S ribosomal protein L27, chloroplastic-like [K02899]
  116145564: 50S ribosomal protein L27, chloroplastic-like [K02899]
  116116509: 50S ribosomal protein L28, chloroplastic [K02902]
  116134877: uncharacterized protein LOC116134877 [K02902]
  116123151: 50S ribosomal protein L29, chloroplastic [K02904]
  116145281: uncharacterized protein LOC116145281 [K02907]
  116127627: 50S ribosomal protein L31, chloroplastic [K02909]
  116122109: uncharacterized protein LOC116122109 [K02911]
  rpl32 (33127478): ribosomal protein L32 [K02911]
  116105474: uncharacterized protein LOC116105474 [K02913]
  rpl33 (33127546): ribosomal protein L33 [K02913]
  116126745: 50S ribosomal protein L34, chloroplastic [K02914]
  116134304: uncharacterized protein LOC116134304 [K02914]
  116142769: 50S ribosomal protein L34, chloroplastic-like [K02914]
  116129618: 50S ribosomal protein L35, chloroplastic [K02916]
  116130298: LOW QUALITY PROTEIN: uncharacterized protein LOC116130298 [K02919]
  rpl36 (33127523): ribosomal protein L36 [K02919]
  116112183: 39S ribosomal protein L41-A, mitochondrial isoform X1 [K17422]
  116105465: 54S ribosomal protein L51, mitochondrial-like [K17424]
  116122449: 54S ribosomal protein L51, mitochondrial-like [K17424]
  116122450: 54S ribosomal protein L51, mitochondrial-like [K17424]
  116134875: uncharacterized protein LOC116134875 [K17426]
  116141391: 54S ribosomal protein L17, mitochondrial [K17427]
  116136345: 39S ribosomal protein L47, mitochondrial [K17428]
  116128544: uncharacterized protein LOC116128544 [K17434]
  116111474: 39S ribosomal protein L54, mitochondrial-like [K17435]
  116111185: peptidyl-tRNA hydrolase ICT1, mitochondrial-like [K15033; EC 3.1.1.29]
  116131653: peptidyl-tRNA hydrolase ICT1, mitochondrial-like [K15033; EC 3.1.1.29]
  116129211: 50S ribosomal protein 6, chloroplastic [K19035]

The pathway described above: Ribosome - Pistacia vera (pistachio)
KEGG pathway pvy03010
Class: Genetic Information Processing > Translation
